Phenylpropanoid biosynthesis in Actinidia rufa

Class: Aromatic compound metabolism. Proteins placed by automatic annotation (unreviewed entries).

Member: caffeoyl-CoA O-methyltransferase (EC 2.1.1.104). Genes: Acr_00g0067190 (A0A7J0DQB9), Acr_07g0002190 (A0A7J0EUI0)
  (E)-caffeoyl-CoA + S-adenosyl-L-methionine = (E)-feruloyl-CoA + S-adenosyl-L-homocysteine + H(+) [RHEA:16925]
Other members. Genes: Acr_00g0008240 (A0A7J0D8K8), Acr_00g0044650 (A0A7J0DKP9), Acr_00g0051230 (A0A7J0DMN5), Acr_00g0084590 (A0A7J0DV89), Acr_08g0019480 (A0A7J0F4E8), Acr_08g0019490 (A0A7J0F4P0), Acr_29g0003090 (A0A7J0HDD5), Acr_29g0003100 (A0A7J0HDL1)
